Phosphatidylglycerol biosynthesis in Velocimicrobium porci

Class: Phospholipid metabolism. Proteins placed by automatic annotation (unreviewed entries).

Sub-pathway: phosphatidylglycerol from CDP-diacylglycerol
Step 1 of 2: CDP-diacylglycerol--glycerol-3-phosphate 1-phosphatidyltransferase (EC 2.7.8.5). Genes: pgsA (FYJ58_05605, A0A6L5XX83), FYJ58_10830 (A0A6L5Y2L8)
  a CDP-1,2-diacyl-sn-glycerol + sn-glycerol 3-phosphate = a 1,2-diacyl-sn-glycero-3-phospho-(1'-sn-glycero-3'-phosphate) + CMP + H(+) [RHEA:12593]
